Organism: Danio rerio

Inferred computationally, by protein orthology, from the curated human pathway; names of forms and residue numbers follow that pathway's proteins.

Steps, following the curated links (steps without a link are placed after those that make their inputs):

Step 1: Interaction of particulate antigens with dendritic cell receptors
Inputs: DC receptors recognizing apoptotic cells [plasma membrane] + Exogenous Particulate antigen (Ag) [extracellular region]
Outputs: Particulate Ag:DC receptors [plasma membrane]
Where:
  DC receptors recognizing apoptotic cells = any of 4xPalmC-CD36, Integrin alphaVbeta5
  4xPalmC-CD36: with S-palmitoyl-L-cysteine at 3, S-palmitoyl-L-cysteine at 464, S-palmitoyl-L-cysteine at 466, S-palmitoyl-L-cysteine at 7
  Integrin alphaVbeta5 = complex of ITGAV(31-1048), ITGB5
  Particulate Ag:DC receptors = complex of DC receptors recognizing apoptotic cells, Exogenous Particulate antigen (Ag)
Evidence (PubMed): 18331591, 1688647, 9763615, 9523111, 18268517, 7678924, 8901603, 1383273
Leads to: step 2

Step 2: Engulfment of particulate antigen into phagocytic vesicle
Inputs: Particulate Ag:DC receptors [plasma membrane]
Outputs: Exogenous Particulate antigen (Ag) [phagocytic vesicle] + DC receptors recognizing apoptotic cells [phagocytic vesicle]
Evidence (PubMed): 18331591, 10358769

Step 3: Alkalization of the phagosomal lumen by NOX2
Inputs: 2 O2 + NADPH
Outputs: H+ + 2 O2.- + NADP+
Takes place in: phagolysosome
Enzyme or catalyst: NOX2 complex [phagocytic vesicle membrane], superoxide-generating NAD(P)H oxidase activity (EC 1.6.3)
Where:
  O2.- = superoxide
  NOX2 complex = complex of phospho-ncf2, phospho-ncf1 {O-phospho-L-serine at 303, O-phospho-L-serine at 304, O-phospho-L-serine at 320, O-phospho-L-serine at 328, O-phospho-L-serine at 345, O-phospho-L-serine at 348}, flavocytochrome b558 catalytic core, phospho-ncf4
  phospho-ncf2: with O-phospho-L-threonine at 233
  flavocytochrome b558 catalytic core = complex of CYBA, CYBB
  phospho-ncf4: with O-phospho-L-threonine at 154, O-phospho-L-serine at 315
Evidence (PubMed): 17850487, 18682599, 9804763, 16839887, 20171863, 17351642, 19217269, 8089108

Members (8): cd36, cyba, cybb, itgav, itgb5, ncf1, ncf2, ncf4

Name of the pathway: Cross-presentation of particulate exogenous antigens (phagosomes)
Reactome R-DRE-1236973; GO: antigen processing and presentation of exogenous peptide antigen via MHC class I, TAP-dependent (GO:0002479)

Part of: Antigen processing-Cross presentation

Evidence (PubMed): 18572095, 18268517, 20171863, 20028659